KBase model GCF_000022885.2: Riboflavin metabolism
Organism: Edwardsiella ictaluri 93-146
9 reactions and 5 genes.
The model file names no subsystems; reactions are grouped by the subsystem or pathway that their identifiers have in BiGG, VMH, KEGG or MetaCyc, so a group may be only a fragment of its pathway.

1. D-ribulose 5-phosphate formate-lyase (L-3,4-dihydroxybutan-2-one 4-phosphate-forming) (rxn05040_c0), EC 4.1.99.12
   D-Ribulose5-phosphate → Formate + H+ + 3-4-dihydroxy-2-butanone4-phosphate  (cytosol)
   Genes: NT01EI_RS10250 and NT01EI_RS02435

2. 5-amino-6-(D-ribitylamino)uracil butanedionetransferase (rxn03080_c0), EC 2.5.1.78
   4--1-D-Ribitylamino-5-aminouracil + 3-4-dihydroxy-2-butanone4-phosphate ⇌ 2 H2O + Phosphate + H+ + 6-7-Dimethyl-8--1-D-ribityllumazine  (cytosol)
   Genes: NT01EI_RS04720

3. 6,7-Dimethyl-8-(1-D-ribityl)lumazine:6,7-dimethyl-8-(1-D-ribityl)lumazine 2,3-butanediyltransferase (rxn00048_c0), EC 2.5.1.9
   H+ + 2 6-7-Dimethyl-8--1-D-ribityllumazine → Riboflavin + 4--1-D-Ribitylamino-5-aminouracil  (cytosol)
   Genes: NT01EI_RS07640

4. ATP:riboflavin 5'-phosphotransferase (rxn00392_c0), EC 2.7.1.26
   ATP + Riboflavin → ADP + FMN + H+  (cytosol)

5. ATP:FMN adenylyltransferase (rxn00122_c0), EC 2.7.7.2
   ATP + FMN → PPi + FAD  (cytosol)

6. GTP 7,8-8,9-dihydrolase (diphosphate-forming) (rxn00300_c0), EC 3.5.4.25
   3 H2O + GTP → PPi + Formate + 3 H+ + 2,5-Diamino-6-(5'-phosphoribosylamino)-4-pyrimidineone  (cytosol)
   Genes: NT01EI_RS10250

7. 2,5-Diamino-6-hydroxy-4-(5-phosphoribosylamino)-pyrimidine 2-aminohydrolase (rxn02475_c0), EC 3.5.4.26
   H2O + H+ + 2,5-Diamino-6-(5'-phosphoribosylamino)-4-pyrimidineone → NH3 + 5-Amino-6--5-phosphoribosylaminouracil  (cytosol)
   Genes: NT01EI_RS04715

8. 5-amino-6-(5-phosphoribitylamino)uracil:NADP+ 1'-oxidoreductase (rxn02474_c0), EC 1.1.1.193
   NADP + 5-Amino-6--5-phosphoribitylaminouracil ⇌ NADPH + H+ + 5-Amino-6--5-phosphoribosylaminouracil  (cytosol)
   Genes: NT01EI_RS04715

9. pyrimidine phosphatase (rxn05039_c0), EC 3.1.3.-, 3.1.3.104
   H2O + 5-Amino-6--5-phosphoribitylaminouracil → Phosphate + 4--1-D-Ribitylamino-5-aminouracil  (cytosol)